Nicotinate and nicotinamide metabolism - Phragmites australis (common reed)
KEGG pathway paua00760
Organism: Phragmites australis (common reed) (Eukaryotes > Plants > Monocots > Grass family)
Derived from the reference map by orthology, which does not show that the pathway is active here.
Class: Metabolism > Metabolism of cofactors and vitamins

NAD biosynthesis, aspartate => quinolinate => NAD (module M00115, complete in this genome)
(1) L-Aspartate => Iminoaspartate. L-Aspartate + Oxygen <=> Iminoaspartate + Hydrogen peroxide (R00481, EC 1.4.3.16). Catalysed by L-aspartate oxidase: 133922713.
(2) Iminoaspartate => Quinolinate. Quinolinate + 2 H2O + Orthophosphate <=> Iminoaspartate + Glycerone phosphate (R04292, EC 2.5.1.72). Catalysed by quinolinate synthase: 133904405.
(3) Quinolinate => Nicotinate D-ribonucleotide. Nicotinate D-ribonucleotide + Diphosphate + CO2 <=> Quinolinate + 5-Phospho-alpha-D-ribose 1-diphosphate (R03348, EC 2.4.2.19). Catalysed by nicotinate-nucleotide pyrophosphorylase (carboxylating): 133901274.
(4) Nicotinate D-ribonucleotide <=> Deamino-NAD+. ATP + Nicotinate D-ribonucleotide <=> Diphosphate + Deamino-NAD+ (R03005, EC 2.7.7.1, 2.7.7.18). Catalysed by nicotinamide mononucleotide adenylyltransferase: 133920078, 133920945.
(5) Deamino-NAD+ => NAD+. ATP + Deamino-NAD+ + L-Glutamine + H2O <=> AMP + Diphosphate + NAD+ + L-Glutamate (R00257, EC 6.3.5.1). Catalysed by NAD+ synthase (glutamine-hydrolysing): 133890001.

Further reactions
* Nicotinate D-ribonucleotide <=> Nicotinate. Nicotinate D-ribonucleotide + Diphosphate + ADP + Orthophosphate <=> Nicotinate + 5-Phospho-alpha-D-ribose 1-diphosphate + ATP + H2O + H+ (R01724, EC 6.3.4.21). Catalysed by nicotinate phosphoribosyltransferase: 133888220, 133915052.
* Nicotinate D-ribonucleotide => Nicotinate D-ribonucleoside. Nicotinate D-ribonucleotide + H2O <=> Nicotinate D-ribonucleoside + Orthophosphate (R03346, EC 3.1.3.5, 3.1.3.-). Catalysed by 5'/3'-nucleotidase: 133893244, 133908583, 133919100; pyrimidine and pyridine-specific 5'-nucleotidase: 133913701.
* Nicotinate D-ribonucleoside => Nicotinate. Nicotinate D-ribonucleoside + H2O <=> Nicotinate + D-Ribose (R10046, EC 3.2.2.3). Catalysed by uridine nucleosidase: 133894588, 133894824, 133897904, 133898475, 133908841.
* Deamino-NAD+ => Nicotinate D-ribonucleotide. Deamino-NAD+ + H2O <=> AMP + Nicotinate D-ribonucleotide (R03004, EC 3.6.1.22, 3.6.1.9). Catalysed by ectonucleotide pyrophosphatase/phosphodiesterase family member 1/3: 133898670; NAD+ diphosphatase: 133926206; ADP-ribose/NAD+ diphosphatase: 133883323, 133927070.
* Nicotinamide => Nicotinate. Nicotinamide + H2O <=> Nicotinate + Ammonia (R01268, EC 3.5.1.19). Catalysed by nicotinamidase: 133919244; nicotinamidase: 133888094.
* NAD+ => Nicotinamide D-ribonucleotide. NAD+ + H2O <=> AMP + Nicotinamide D-ribonucleotide (R00103, EC 3.6.1.22, 3.6.1.9). Catalysed by ectonucleotide pyrophosphatase/phosphodiesterase family member 1/3: 133898670; NAD+ diphosphatase: 133926206; ADP-ribose/NAD+ diphosphatase: 133883323, 133927070.
* Nicotinamide D-ribonucleotide <=> NAD+. ATP + Nicotinamide D-ribonucleotide <=> Diphosphate + NAD+ (R00137, EC 2.7.7.1, 2.7.7.18). Catalysed by nicotinamide mononucleotide adenylyltransferase: 133920078, 133920945.
* NAD+ => NADP+. ATP + NAD+ <=> ADP + NADP+ (R00104, EC 2.7.1.23). Catalysed by NAD+ kinase: 133884413, 133886175, 133896663, 133900965, 133902408, 133909628, 133928978.
* NAD+ => Nicotinamide. NAD+ + Histone N6-acetyl-L-lysine + H2O <=> Nicotinamide + Histone-L-lysine + O-Acetyl-ADP-ribose + H+ (R10633, EC 2.3.1.286). Catalysed by NAD-dependent protein deacetylase/lipoamidase sirtuin 4: 133904421, 133906371; NAD-dependent protein deacetylase sirtuin 6: 133888311.
* NAD+ => Nicotinamide. NAD+ + Protein N6-acetyl-L-lysine + H2O <=> Nicotinamide + Protein lysine + O-Acetyl-ADP-ribose + H+ (R10634, EC 2.3.1.286). Catalysed by NAD-dependent protein deacetylase/lipoamidase sirtuin 4: 133904421, 133906371; NAD-dependent protein deacetylase sirtuin 6: 133888311.
* Nicotinamide D-ribonucleotide => Nicotinamide-beta-riboside. Nicotinamide D-ribonucleotide + H2O <=> Nicotinamide-beta-riboside + Orthophosphate (R02323, EC 3.1.3.5, 3.1.3.-). Catalysed by 5'/3'-nucleotidase: 133893244, 133908583, 133919100; pyrimidine and pyridine-specific 5'-nucleotidase: 133913701.
* Nicotinamide-beta-riboside => Nicotinamide. Nicotinamide-beta-riboside + H2O <=> Nicotinamide + D-Ribose (R01273, EC 3.2.2.3). Catalysed by uridine nucleosidase: 133894588, 133894824, 133897904, 133898475, 133908841.

Modules complete in this genome
* NAD biosynthesis, aspartate => quinolinate => NAD (M00115)
